# One carbon pool by folate - Legionella spiritensis
KEGG pathway lss00670
Organism: Legionella spiritensis (Prokaryotes > Bacteria > other Gammaproteobacteria > Legionella)
Derived from the reference map by orthology, which does not show that the pathway is active here.
Class: Metabolism > Metabolism of cofactors and vitamins

C1-unit interconversion, prokaryotes (module M00140, partly present)
1. Tetrahydrofolate <=> 5,10-Methylenetetrahydrofolate. 5,10-Methylenetetrahydrofolate + Glycine + H2O <=> Tetrahydrofolate + L-Serine (R00945, EC 2.1.2.1). Catalysed by glycine hydroxymethyltransferase: glyA (NCTC12082_02900).
2. 5,10-Methylenetetrahydrofolate <=> 5,10-Methenyltetrahydrofolate. 5,10-Methylenetetrahydrofolate + NADP+ <=> 5,10-Methenyltetrahydrofolate + NADPH (R01220, EC 1.5.1.5). Catalysed by methylenetetrahydrofolate dehydrogenase (NADP+) / methenyltetrahydrofolate cyclohydrolase: folD (NCTC12082_00760).
3. 5,10-Methenyltetrahydrofolate <=> 10-Formyltetrahydrofolate. 5,10-Methenyltetrahydrofolate + H2O <=> 10-Formyltetrahydrofolate + H+ (R01655, EC 3.5.4.9). Catalysed by methylenetetrahydrofolate dehydrogenase (NADP+) / methenyltetrahydrofolate cyclohydrolase: folD.
4. 10-Formyltetrahydrofolate <=> Tetrahydrofolate. Reaction R00943. No gene is listed for this step.

Further reactions
* Tetrahydrofolate <=> 5,10-Methylenetetrahydrofolate. [Protein]-S8-aminomethyldihydrolipoyllysine + Tetrahydrofolate <=> Dihydrolipoylprotein + 5,10-Methylenetetrahydrofolate + Ammonia (R04125, EC 2.1.2.10). Catalysed by glycine cleavage system T protein (aminomethyltransferase): gcvT (NCTC12082_02167).
* 5,10-Methylenetetrahydrofolate <=> Dihydrofolate. dUMP + 5,10-Methylenetetrahydrofolate <=> Dihydrofolate + dTMP (R02101, EC 2.1.1.45). Catalysed by thymidylate synthase: thyA (NCTC12082_02146).
* Dihydrofolate <=> Tetrahydrofolate. Tetrahydrofolate + NAD+ <=> Dihydrofolate + NADH + H+ (R00936, EC 1.5.1.3). Catalysed by dihydrofolate reductase: folA (NCTC12082_02293).
* Dihydrofolate <=> Tetrahydrofolate. Tetrahydrofolate + NADP+ <=> Dihydrofolate + NADPH + H+ (R00939, EC 1.5.1.3). Catalysed by dihydrofolate reductase: folA.
* 5,10-Methenyltetrahydrofolate => Folinic acid. Folinic acid <=> 5,10-Methenyltetrahydrofolate + H2O (R02300, EC 2.1.2.10). Catalysed by glycine cleavage system T protein (aminomethyltransferase): gcvT.
* Folinic acid => 5,10-Methenyltetrahydrofolate. ATP + Folinic acid + H+ <=> ADP + Orthophosphate + 5,10-Methenyltetrahydrofolate (R02301, EC 6.3.3.2). Catalysed by 5-formyltetrahydrofolate cyclo-ligase: NCTC12082_01232.
* 5,10-Methenyltetrahydrofolate => Tetrahydrofolate. 5'-Phosphoribosylglycinamide + 5,10-Methenyltetrahydrofolate + H2O <=> 5'-Phosphoribosyl-N-formylglycinamide + Tetrahydrofolate (R04326, EC 2.1.2.2). Catalysed by phosphoribosylglycinamide formyltransferase 1: purN (NCTC12082_01257).
* 10-Formyltetrahydrofolate => Tetrahydrofolate. L-Methionyl-tRNA + 10-Formyltetrahydrofolate <=> Tetrahydrofolate + N-Formylmethionyl-tRNA (R03940, EC 2.1.2.9). Catalysed by methionyl-tRNA formyltransferase: fmt (NCTC12082_01735).
* 10-Formyltetrahydrofolate <=> Tetrahydrofolate. 10-Formyltetrahydrofolate + 5'-Phosphoribosylglycinamide <=> Tetrahydrofolate + 5'-Phosphoribosyl-N-formylglycinamide (R04325, EC 2.1.2.2). Catalysed by phosphoribosylglycinamide formyltransferase 1: purN.
* 10-Formyltetrahydrofolate <=> Tetrahydrofolate. 10-Formyltetrahydrofolate + 1-(5'-Phosphoribosyl)-5-amino-4-imidazolecarboxamide <=> Tetrahydrofolate + 1-(5'-Phosphoribosyl)-5-formamido-4-imidazolecarboxamide (R04560, EC 2.1.2.3). Catalysed by phosphoribosylaminoimidazolecarboxamide formyltransferase / IMP cyclohydrolase: purH (NCTC12082_02642).
* Folate => Tetrahydrofolate. Tetrahydrofolate + 2 NAD+ <=> Folate + 2 NADH + 2 H+ (R00937, EC 1.5.1.3). Catalysed by dihydrofolate reductase: folA.
* Folate => Tetrahydrofolate. Tetrahydrofolate + 2 NADP+ <=> Folate + 2 NADPH + 2 H+ (R00940, EC 1.5.1.3). Catalysed by dihydrofolate reductase: folA.
* Folate <=> Dihydrofolate. Dihydrofolate + NAD+ <=> Folate + NADH + H+ (R02235, EC 1.5.1.3). Catalysed by dihydrofolate reductase: folA.
* Folate <=> Dihydrofolate. Dihydrofolate + NADP+ <=> Folate + NADPH + H+ (R02236, EC 1.5.1.3). Catalysed by dihydrofolate reductase: folA.

Modules complete in this genome
* Tetrahydrofolate biosynthesis, GTP => THF (M00126)
* Glycine cleavage system (M00621)
